CTP biosynthesis via de novo pathway in Streptomyces lincolnensis

Class: Pyrimidine metabolism. Proteins placed by automatic annotation (unreviewed entries).

Sub-pathway: UDP from UMP (UMPK route)
Step 1 of 1: UMP kinase (EC 2.7.4.22). Genes: pyrH (SLINC_6055, A0A1B1MI61)
  UMP + ATP = UDP + ADP [RHEA:24400]

Sub-pathway: CTP from UDP
Step 2 of 2: CTP synthase (glutamine hydrolyzing) (EC 6.3.4.2). Genes: pyrG (SLINC_2036, A0A1B1M6I1)
  UTP + L-glutamine + ATP + H2O = CTP + L-glutamate + ADP + phosphate + 2 H(+) [RHEA:26426]
  L-glutamine + H2O = L-glutamate + NH4(+) [RHEA:15889]
  UTP + NH4(+) + ATP = CTP + ADP + phosphate + 2 H(+) [RHEA:16597]
